A KEGG organism pathway
Organism: Planktothrix pseudagardhii (Prokaryotes > Bacteria > Cyanobacteriota > Planktothrix)
The steps and any description are KEGG's general ones. This genome's genes are matched to them by orthology.

Reaction sequence 1:
1. Chorismate => Anthranilate. Chorismate + Ammonia <=> Anthranilate + Pyruvate + H2O (R00985, EC 4.1.3.27). Catalysed by anthranilate synthase component I: trpE (NO713_04024); anthranilate synthase component II: trpG (NO713_00775). Alternatively: Chorismate + L-Glutamine <=> Anthranilate + Pyruvate + L-Glutamate (R00986, EC 4.1.3.27). Catalysed by anthranilate synthase component I: trpE; anthranilate synthase component II: trpG.
2. Anthranilate <=> N-(5-Phospho-D-ribosyl)anthranilate. N-(5-Phospho-D-ribosyl)anthranilate + Diphosphate <=> Anthranilate + 5-Phospho-alpha-D-ribose 1-diphosphate (R01073, EC 2.4.2.18). Catalysed by anthranilate phosphoribosyltransferase: trpD (NO713_01238).
3. N-(5-Phospho-D-ribosyl)anthranilate <=> 1-(2-Carboxyphenylamino)-1-deoxy-D-ribulose 5-phosphate (R03509, EC 5.3.1.24). Catalysed by phosphoribosylanthranilate isomerase: trpF (NO713_04105).
4. 1-(2-Carboxyphenylamino)-1-deoxy-D-ribulose 5-phosphate <=> Indoleglycerol phosphate. 1-(2-Carboxyphenylamino)-1-deoxy-D-ribulose 5-phosphate <=> Indoleglycerol phosphate + CO2 + H2O (R03508, EC 4.1.1.48). Catalysed by indole-3-glycerol phosphate synthase: trpC (NO713_05684).
5. Indoleglycerol phosphate <=> L-Tryptophan. L-Serine + Indoleglycerol phosphate <=> L-Tryptophan + D-Glyceraldehyde 3-phosphate + H2O (R02722, EC 4.2.1.20). Catalysed by tryptophan synthase alpha chain: trpA (NO713_04854); tryptophan synthase beta chain: trpB1 (NO713_01300).

Reaction sequence 2 (genes listed for only part of it):
1. Phosphoenolpyruvate + D-Erythrose 4-phosphate => 2-Dehydro-3-deoxy-D-arabino-heptonate 7-phosphate. Phosphoenolpyruvate + D-Erythrose 4-phosphate + H2O <=> 2-Dehydro-3-deoxy-D-arabino-heptonate 7-phosphate + Orthophosphate (R01826, EC 2.5.1.54). Catalysed by 3-deoxy-7-phosphoheptulonate synthase: aroF (NO713_01234), aroA (NO713_01524).
2. 2-Dehydro-3-deoxy-D-arabino-heptonate 7-phosphate => 3-Dehydroquinate. 2-Dehydro-3-deoxy-D-arabino-heptonate 7-phosphate <=> 3-Dehydroquinate + Orthophosphate (R03083, EC 4.2.3.4). Catalysed by 3-dehydroquinate synthase: aroB (NO713_00407).
3. 3-Dehydroquinate <=> 3-Dehydroshikimate. 3-Dehydroquinate <=> 3-Dehydroshikimate + H2O (R03084, EC 4.2.1.10). Catalysed by 3-dehydroquinate dehydratase II: aroQ (NO713_02010).
4. 3-Dehydroshikimate <=> Shikimate. Reaction R02413. No gene is listed for this step.
5. Shikimate => Shikimate 3-phosphate. ATP + Shikimate <=> ADP + Shikimate 3-phosphate (R02412, EC 2.7.1.71). Catalysed by shikimate kinase: aroK (NO713_02351).
6. Shikimate 3-phosphate <=> 5-O-(1-Carboxyvinyl)-3-phosphoshikimate. Phosphoenolpyruvate + Shikimate 3-phosphate <=> Orthophosphate + 5-O-(1-Carboxyvinyl)-3-phosphoshikimate (R03460, EC 2.5.1.19). Catalysed by 3-phosphoshikimate 1-carboxyvinyltransferase: aroA (NO713_00910).
7. 5-O-(1-Carboxyvinyl)-3-phosphoshikimate => Chorismate. 5-O-(1-Carboxyvinyl)-3-phosphoshikimate <=> Chorismate + Orthophosphate (R01714, EC 4.2.3.5). Catalysed by chorismate synthase: aroC (NO713_02299).

Reaction sequence 3:
1. Chorismate <=> Prephenate (R01715, EC 5.4.99.5). Catalysed by chorismate mutase: aroH (NO713_03834).
2. Prephenate => Phenylpyruvate. Prephenate <=> Phenylpyruvate + H2O + CO2 (R01373, EC 4.2.1.51). Catalysed by prephenate dehydratase: pheA (NO713_03110).
3. Phenylpyruvate <=> L-Phenylalanine. L-Phenylalanine + 2-Oxoglutarate <=> Phenylpyruvate + L-Glutamate (R00694, EC 2.6.1.1, 2.6.1.9). Catalysed by aspartate aminotransferase: aspC (NO713_01390); histidinol-phosphate aminotransferase: hisC (NO713_00332).

Further reactions:
- 3-(4-Hydroxyphenyl)pyruvate <=> L-Tyrosine. L-Tyrosine + 2-Oxoglutarate <=> 3-(4-Hydroxyphenyl)pyruvate + L-Glutamate (R00734, EC 2.6.1.1, 2.6.1.9). Catalysed by aspartate aminotransferase: aspC; histidinol-phosphate aminotransferase: hisC.
- L-Arogenate => L-Tyrosine. L-Arogenate + NADP+ <=> L-Tyrosine + CO2 + NADPH + H+ (R00733, EC 1.3.1.78). Catalysed by arogenate dehydrogenase (NADP+): tyrA (NO713_04760).
- L-Arogenate => L-Phenylalanine. L-Arogenate <=> L-Phenylalanine + H2O + CO2 (R00691, EC 4.2.1.51). Catalysed by prephenate dehydratase: pheA.
- Indoleglycerol phosphate <=> Indole. Indoleglycerol phosphate <=> Indole + D-Glyceraldehyde 3-phosphate (R02340, EC 4.2.1.20). Catalysed by tryptophan synthase alpha chain: trpA; tryptophan synthase beta chain: trpB1.
- Indole => L-Tryptophan. L-Serine + Indole <=> L-Tryptophan + H2O (R00674, EC 4.2.1.20). Catalysed by tryptophan synthase alpha chain: trpA; tryptophan synthase beta chain: trpB1.

Name of this pathway: Phenylalanine, tyrosine and tryptophan biosynthesis - Planktothrix pseudagardhii
KEGG pathway ppsu00400
Class: Metabolism > Amino acid metabolism

Modules complete in this genome:
- Tryptophan biosynthesis, chorismate => tryptophan (M00023)
